Pathway: Glycine, serine and threonine metabolism - Leptospira noguchii
KEGG pathway lno00260
Organism: Leptospira noguchii (Prokaryotes > Bacteria > Spirochaetota > Leptospira)
Genes are placed on KEGG's reference pathway by orthology. The organism may not use every step.
Class: Metabolism > Amino acid metabolism

Serine is derived from 3-phospho-D-glycerate, an intermediate of glycolysis, and glycine is derived from serine. Threonine is an essential amino acid, which animals cannot synthesize. In bacteria and plants, threonine is derived from aspartate.

Threonine biosynthesis, aspartate => homoserine => threonine (module M00018, complete in this genome):
Step 1: L-Aspartate => 4-Phospho-L-aspartate. ATP + L-Aspartate <=> ADP + 4-Phospho-L-aspartate (R00480, EC 2.7.2.4). Catalysed by aspartate kinase: MAL08_14655.
Step 2: 4-Phospho-L-aspartate => L-Aspartate 4-semialdehyde. L-Aspartate 4-semialdehyde + Orthophosphate + NADP+ <=> 4-Phospho-L-aspartate + NADPH + H+ (R02291, EC 1.2.1.11). Catalysed by aspartate-semialdehyde dehydrogenase: asd (MAL08_19360).
Step 3: L-Aspartate 4-semialdehyde <=> L-Homoserine. L-Homoserine + NAD+ <=> L-Aspartate 4-semialdehyde + NADH + H+ (R01773, EC 1.1.1.3). Catalysed by homoserine dehydrogenase: MAL08_02440. Alternatively: L-Homoserine + NADP+ <=> L-Aspartate 4-semialdehyde + NADPH + H+ (R01775, EC 1.1.1.3). Catalysed by homoserine dehydrogenase: MAL08_02440.
Step 4: L-Homoserine => O-Phospho-L-homoserine. ATP + L-Homoserine <=> ADP + O-Phospho-L-homoserine (R01771, EC 2.7.1.39). Catalysed by homoserine kinase: thrB (MAL08_09575).
Step 5: O-Phospho-L-homoserine => L-Threonine. O-Phospho-L-homoserine + H2O <=> L-Threonine + Orthophosphate (R01466, EC 4.2.3.1). Catalysed by threonine synthase: thrC (MAL08_15560).

Serine biosynthesis, glycerate-3P => serine (module M00020, complete in this genome):
Step 1: 3-Phospho-D-glycerate <=> 3-Phosphonooxypyruvate. 3-Phospho-D-glycerate + NAD+ <=> 3-Phosphonooxypyruvate + NADH + H+ (R01513, EC 1.1.1.95). Catalysed by D-3-phosphoglycerate dehydrogenase / 2-oxoglutarate reductase: serA (MAL08_10585).
Step 2: 3-Phosphonooxypyruvate <=> O-Phospho-L-serine. O-Phospho-L-serine + 2-Oxoglutarate <=> 3-Phosphonooxypyruvate + L-Glutamate (R04173, EC 2.6.1.52). Catalysed by phosphoserine aminotransferase: serC (MAL08_16070).
Step 3: O-Phospho-L-serine => L-Serine. O-Phospho-L-serine + H2O <=> L-Serine + Orthophosphate (R00582, EC 3.1.3.3). Catalysed by phosphoserine phosphatase: serB (MAL08_09520).

Glycine cleavage system (module M00621, complete in this genome):
Step 1: Glycine + Lipoylprotein <=> [Protein]-S8-aminomethyldihydrolipoyllysine + CO2 (R03425, EC 1.4.4.2). Catalysed by glycine cleavage system P protein (glycine dehydrogenase): gcvP (MAL08_16095).
Step 2: [Protein]-S8-aminomethyldihydrolipoyllysine + Tetrahydrofolate <=> Dihydrolipoylprotein + 5,10-Methylenetetrahydrofolate + Ammonia (R04125, EC 2.1.2.10). Catalysed by glycine cleavage system T protein (aminomethyltransferase): gcvT (MAL08_16085).
Step 3: Dihydrolipoylprotein => Lipoylprotein. Dihydrolipoylprotein + NAD+ <=> Lipoylprotein + NADH + H+ (R03815, EC 1.8.1.4). Catalysed by dihydrolipoyl dehydrogenase: lpdA (MAL08_06015), lpdA (MAL08_12425).
Step 4: From the substrate of step 2: Glycine + Tetrahydrofolate => Ammonia + 5,10-Methylenetetrahydrofolate. Glycine + Tetrahydrofolate + NAD+ <=> 5,10-Methylenetetrahydrofolate + Ammonia + CO2 + NADH + H+ (R01221, EC 1.4.1.27). Catalysed by glycine cleavage system P protein (glycine dehydrogenase): gcvP; dihydrolipoyl dehydrogenase: lpdA; glycine cleavage system T protein (aminomethyltransferase): gcvT; glycine cleavage system H protein: gcvH (MAL08_16090).

Further reactions:
Glycine <=> L-Serine. 5,10-Methylenetetrahydrofolate + Glycine + H2O <=> Tetrahydrofolate + L-Serine (R00945, EC 2.1.2.1). Catalysed by glycine hydroxymethyltransferase: MAL08_06465.
L-Serine => Phosphatidylserine. CDP-diacylglycerol + L-Serine <=> CMP + Phosphatidylserine (R01800, EC 2.7.8.8). Catalysed by CDP-diacylglycerol---serine O-phosphatidyltransferase: pssA (MAL08_06995).
L-Serine => L-Tryptophan. L-Serine + Indoleglycerol phosphate <=> L-Tryptophan + D-Glyceraldehyde 3-phosphate + H2O (R02722, EC 4.2.1.20). Catalysed by tryptophan synthase alpha chain: trpA (MAL08_04915); tryptophan synthase beta chain: trpB (MAL08_04910).
D-Glycerate => 2-Phospho-D-glycerate. D-Glycerate + ATP <=> 2-Phospho-D-glycerate + ADP (R08572, EC 2.7.1.165). Catalysed by glycerate 2-kinase: MAL08_11595.
2-Phospho-D-glycerate <=> 3-Phospho-D-glycerate (R01518, EC 5.4.2.12). Catalysed by 2,3-bisphosphoglycerate-independent phosphoglycerate mutase: gpmI (MAL08_02690).

Modules complete in this genome:
Serine biosynthesis, glycerate-3P => serine (M00020)
Threonine biosynthesis, aspartate => homoserine => threonine (M00018)
Glycine cleavage system (M00621)
